# Selenocompound metabolism - Campylobacter molothri
KEGG pathway cmol00450
Organism: Campylobacter molothri (Prokaryotes > Bacteria > Campylobacterota > Campylobacter)
Genes are placed on KEGG's reference pathway by orthology. The organism may not use every step.
Only part of this genome's gene assignments is listed here.
Class: Metabolism > Metabolism of other amino acids

Reactions
Hydrogen selenide => Selenophosphoric acid. ATP + Hydrogen selenide + H2O <=> AMP + Selenophosphoric acid + Orthophosphate (R03595, EC 2.7.9.3). Catalysed by selenide, water dikinase: selD (CMOL_1172).
L-Seryl-tRNA(Sec) + Selenophosphoric acid => L-Selenocysteinyl-tRNA(Sec). L-Seryl-tRNA(Sec) + Selenophosphoric acid <=> L-Selenocysteinyl-tRNA(Sec) + Orthophosphate (R08219, EC 2.9.1.1). Catalysed by L-seryl-tRNA(Ser) seleniumtransferase: selA (CMOL_1070).
Selenate => Adenylyl selenate. ATP + Selenate <=> Diphosphate + Adenylyl selenate (R04929, EC 2.7.7.4). Catalysed by sulfate adenylyltransferase: sat (CMOL_1218).
L-Selenocystathionine => Selenohomocysteine. L-Selenocystathionine + H2O <=> Selenohomocysteine + Ammonia + Pyruvate (R04941, EC 4.4.1.13). Catalysed by cysteine-S-conjugate beta-lyase: metC (CMOL_1080).
L-Selenomethionine => Selenomethionyl-tRNA(Met). ATP + L-Selenomethionine + tRNA(Met) <=> AMP + Diphosphate + Selenomethionyl-tRNA(Met) (R04773, EC 6.1.1.10). Catalysed by methionyl-tRNA synthetase: metS (CMOL_0628).
Selenite => Hydrogen selenide. Hydrogen selenide + 3 NADP+ + 3 H2O <=> Selenite + 3 NADPH + 5 H+ (R03596, EC 1.8.1.9). Catalysed by thioredoxin reductase (NADPH): CMOL_0666, trxB (CMOL_1375).
Methylselenic acid => Methaneselenol. 2 NADPH + 2 H+ + Methylselenic acid <=> 2 NADP+ + 2 H2O + Methaneselenol (R09372, EC 1.8.1.9). Catalysed by thioredoxin reductase (NADPH): CMOL_0666, trxB.
